# Galactose metabolism - Amygdalobacter indicium
KEGG pathway aim00052
Organism: Amygdalobacter indicium (Prokaryotes > Bacteria > Clostridia > Amygdalobacter)
Projected from a reference pathway through KEGG orthologs, so not all of it need apply to this organism.
Only part of this genome's gene assignments is listed here.
Class: Metabolism > Carbohydrate metabolism

Galactose degradation, Leloir pathway, galactose => alpha-D-glucose-1P (module M00632, complete in this genome):
1) D-Galactose <=> alpha-D-Galactose (R10619, EC 5.1.3.3). Catalysed by aldose 1-epimerase: PYS61_04950.
2) alpha-D-Galactose => alpha-D-Galactose 1-phosphate. ATP + alpha-D-Galactose <=> ADP + alpha-D-Galactose 1-phosphate (R01092, EC 2.7.1.6). Catalysed by galactokinase: PYS61_03390.
3) alpha-D-Galactose 1-phosphate + UDP-glucose <=> UDP-alpha-D-galactose + D-Glucose 1-phosphate. UDP-glucose + alpha-D-Galactose 1-phosphate <=> D-Glucose 1-phosphate + UDP-alpha-D-galactose (R00955, EC 2.7.7.12). Catalysed by UDPglucose--hexose-1-phosphate uridylyltransferase: PYS61_03005.
4) UDP-alpha-D-galactose <=> UDP-glucose. UDP-glucose <=> UDP-alpha-D-galactose (R00291, EC 5.1.3.2). Catalysed by UDP-glucose 4-epimerase: galE (PYS61_05695).

Further reactions:
- UDP-alpha-D-galactose <=> UDP-alpha-D-galactofuranose (R00505, EC 5.4.99.9). Catalysed by UDP-galactopyranose mutase: glf (PYS61_05645).
- D-Tagatose 6-phosphate <=> D-Tagatose 1,6-bisphosphate. D-Tagatose 6-phosphate + ATP <=> D-Tagatose 1,6-bisphosphate + ADP (R03236, EC 2.7.1.11). Catalysed by 6-phosphofructokinase 1: pfkA (PYS61_05285); ATP-dependent phosphofructokinase / diphosphate-dependent phosphofructokinase: PYS61_02085.
- D-Tagatose 6-phosphate <=> D-Tagatose 1,6-bisphosphate. CTP + D-Tagatose 6-phosphate <=> CDP + D-Tagatose 1,6-bisphosphate (R03237, EC 2.7.1.11). Catalysed by 6-phosphofructokinase 1: pfkA.
- D-Tagatose 6-phosphate <=> D-Tagatose 1,6-bisphosphate. UTP + D-Tagatose 6-phosphate <=> UDP + D-Tagatose 1,6-bisphosphate (R03238, EC 2.7.1.11). Catalysed by 6-phosphofructokinase 1: pfkA.
- D-Tagatose 6-phosphate <=> D-Tagatose 1,6-bisphosphate. ITP + D-Tagatose 6-phosphate <=> IDP + D-Tagatose 1,6-bisphosphate (R03239, EC 2.7.1.11). Catalysed by 6-phosphofructokinase 1: pfkA.
- alpha-D-Glucose <=> alpha-D-Glucose 6-phosphate. ATP + alpha-D-Glucose <=> ADP + alpha-D-Glucose 6-phosphate (R01786, EC 2.7.1.1). Catalysed by hexokinase: PYS61_05460.
- alpha-D-Galactosyl-(1->3)-1D-myo-inositol <=> D-Galactose + myo-Inositol. alpha-D-Galactosyl-(1->3)-1D-myo-inositol + H2O <=> myo-Inositol + D-Galactose (R01194, EC 3.2.1.22). Catalysed by alpha-galactosidase: PYS61_01015.
- Raffinose => Sucrose. Raffinose + H2O <=> D-Galactose + Sucrose (R01103, EC 3.2.1.22). Catalysed by alpha-galactosidase: PYS61_01015.
- Melibiose => D-Galactose + D-Glucose. Melibiose + H2O <=> D-Galactose + D-Glucose (R01101, EC 3.2.1.22). Catalysed by alpha-galactosidase: PYS61_01015.
- Stachyose => D-Galactose + Raffinose. Stachyose + H2O <=> Raffinose + D-Galactose (R03634, EC 3.2.1.22). Catalysed by alpha-galactosidase: PYS61_01015.
- D-Gal alpha 1->6D-Gal alpha 1->6D-Glucose => Melibiose + D-Galactose. D-Gal alpha 1->6D-Gal alpha 1->6D-Glucose + H2O <=> D-Galactose + Melibiose (R05549, EC 3.2.1.22). Catalysed by alpha-galactosidase: PYS61_01015.
- D-Glucose 1-phosphate <=> alpha-D-Glucose 6-phosphate (R00959, EC 5.4.2.2). Catalysed by phosphoglucomutase: PYS61_05300, PYS61_06115.
- 3-beta-D-Galactosyl-sn-glycerol <=> Glycerol + D-Galactose. 3-beta-D-Galactosyl-sn-glycerol + H2O <=> D-Galactose + Glycerol (R01104, EC 3.2.1.22). Catalysed by alpha-galactosidase: PYS61_01015.
- Epimelibiose <=> D-Mannose + D-Galactose. Epimelibiose + H2O <=> D-Mannose + D-Galactose (R01329, EC 3.2.1.22). Catalysed by alpha-galactosidase: PYS61_01015.
- Melibiitol <=> D-Sorbitol + D-Galactose. Melibiitol + H2O <=> D-Sorbitol + D-Galactose (R02926, EC 3.2.1.22). Catalysed by alpha-galactosidase: PYS61_01015.

Modules complete in this genome:
- Galactose degradation, Leloir pathway, galactose => alpha-D-glucose-1P (M00632)
- UDP-Gal biosynthesis, Gal => UDP-Gal (M00554)
- UDP-Galf biosynthesis, UDP-Glc => UDP-Galf (M01004)
